MapMan bin: Vesicle trafficking > Golgi-ER retrograde trafficking > Coat protein I (COPI) coatomer machinery > coat protein complex > cargo adaptor F-subcomplex > subunit delta
Species: Avicennia marina
Database: MapMan bin assignment (PLAZA 5.0)
Identifier: 22.2.1.1.4.3
Parent bin: Vesicle trafficking > Golgi-ER retrograde trafficking > Coat protein I (COPI) coatomer machinery > coat protein complex > cargo adaptor F-subcomplex

Genes assigned to this bin (3):
- MSTRG.16488
- MSTRG.27863
- MSTRG.5205
